Organism: Parabacteroides goldsteinii dnLKV18. Proteins placed by automatic annotation (unreviewed entries).

Sub-pathway: L-homocysteine from S-adenosyl-L-homocysteine
Step 1 of 1: adenosylhomocysteinase (EC 3.13.2.1). Genes: ahcY (C803_03449, S0GMH0)
  S-adenosyl-L-homocysteine + H2O = L-homocysteine + adenosine [RHEA:21708]

Pathway: L-homocysteine biosynthesis (amino-acid biosynthesis) in Parabacteroides goldsteinii dnLKV18.
